Penicillin and cephalosporin biosynthesis - Rhodospirillum rubrum ATCC 11170
KEGG pathway rru00311
Organism: Rhodospirillum rubrum ATCC 11170 (Prokaryotes > Bacteria > Alphaproteobacteria > Rhodospirillum)
Genes are placed on KEGG's reference pathway by orthology. The organism may not use every step.
Class: Metabolism > Biosynthesis of other secondary metabolites

## Reactions
- Penicillin => 6-Aminopenicillanate. Penicillin + H2O <=> Carboxylate + 6-Aminopenicillanate (R02170, EC 3.5.1.11). Catalysed by penicillin G amidase: Rru_A1840.
- Penicillin => Penicilloic acid. Penicillin + H2O <=> Penicilloic acid (R06363, EC 3.5.2.6). Catalysed by beta-lactamase class A: Rru_A0228.
